L-cysteine biosynthesis I

Organism: Zea mays Ms71
Source: MaizeGDB_E2P2_Ms71 E2P2 pathway table (computationally predicted pathway/genome database)

Identifier: CYSTSYN-PWY
Pathway class: L-cysteine Biosynthesis
Linked pathways: L-cysteine -> L-methionine biosynthesis I; L-serine -> L-serine biosynthesis I
Evidence in the reference record: experimental

Summary (from the reference record of this pathway):
Cysteine biosynthesis represents the final step of sulfate assimilatory reduction and the sole entry point of reduced sulfur into an organic form in plants. Serine provides the amino acid backbone for cysteine synthesis which proceeds via the acetyl-activated intermediate O-acetylserine. Cysteine is not only a protein constituent, but a substrate for methionine biosynthesis, and a precursor for the synthesis of essential molecules such as glutathione, thiamine, biotin and coenzyme A. Both enzymes and the whole pathway occur in plastids, cytosol, and mitochondria. There are possible cross-talk and compensation of cysteine biosynthesis among the three subcellular locations[PMID 17293560]. Regulation mechanisms (reviewed in[PMID 16386330]): SAT activity limits the rate of cysteine formation. The cytosolic SAT isoforms are feedback inhibited by cysteine. In addition, SAT activity is regulated via the cysteine synthase complex (CSC) which consists of a dimmer of homotrimer SAT and a homodimer OAS-TL. By forming the complex, SAT becomes active whereas OAS-TL becomes inactive. When sulfide is in limited supply and OAS accumulates, it triggers the dissociation of the CSC complex. Thus SAT becomes inactive and consequently the consumption of serine and acetyl-CoA stops. The Arabidopsis genome contains five SAT genes and nine OAS-TL genes. SAT1, 3 and 5 are the predominantly expressed isoforms. The high Km of SAT2 and 4 suggests these two isoforms not likely important for cysteine biosynthesis in vivo[PMID 15579666]. OAS-TL A1, B and C are the three most expressed OAS-TL genes and the activities of the three isoforms have been characterized[PMID 10940562].

Reactions in order:
1. L-serine + acetyl-CoA => O-acetyl-L-serine + coenzyme A (EC 2.3.1.30; SERINE-O-ACETTRAN-RXN)
   enzyme: serine O-acetyltransferase, encoded by Zm00035ab003040, Zm00035ab008610, Zm00035ab086480, Zm00035ab304420, Zm00035ab375270
2. O-acetyl-L-serine + hydrogen sulfide => L-cysteine + acetate + H+ (EC 2.5.1.47; ACSERLY-RXN)
   enzyme: cysteine synthase, encoded by Zm00035ab009340, Zm00035ab033610, Zm00035ab042480, Zm00035ab085540, Zm00035ab091510, Zm00035ab130920, Zm00035ab154660, Zm00035ab347220, Zm00035ab390940, Zm00035ab391040, Zm00035ab391050, Zm00035ab391060, Zm00035ab391080, Zm00035ab391140, Zm00035ab454370

Genes (20): Zm00035ab003040, Zm00035ab008610, Zm00035ab086480, Zm00035ab304420, Zm00035ab375270, Zm00035ab009340, Zm00035ab033610, Zm00035ab042480, Zm00035ab085540, Zm00035ab091510, Zm00035ab130920, Zm00035ab154660, Zm00035ab347220, Zm00035ab390940, Zm00035ab391040, Zm00035ab391050, Zm00035ab391060, Zm00035ab391080, Zm00035ab391140, Zm00035ab454370
